Thyroid cancer - Talpa occidentalis (Iberian mole)
KEGG pathway tod05216
Organism: Talpa occidentalis (Iberian mole) (Eukaryotes > Animals > Mammals > Eulipotyphla)
Projected from a reference pathway through KEGG orthologs, so not all of it need apply to this organism.
Class: Human Diseases > Cancer: specific types

Thyroid cancer is the most common endocrine malignancy and accounts for the majority of endocrine cancer- related deaths each year. More than 95% of thyroid carcinomas are derived from follicular cells. Their behavior varies from the indolent growing, well-differentiated papillary and follicular carcinomas (PTC and FTC, respectively) to the extremely aggressive undifferentiated carcinoma (UC). Somatic rearrangements of RET and TRK are almost exclusively found in PTC and may be found in early stages. The most distinctive molecular features of FTC are the prominence of aneuploidy and the high prevalence of RAS mutations and PAX8-PPAR{gamma} rearrangements. p53 seems to play a crucial role in the dedifferentiation process of thyroid carcinoma.

Interactions and regulation (reference wiring, genes placed by orthology):
- RET/CCDC6/NCOA4 acts indirectly on HRAS/KRAS/NRAS.
- HRAS/KRAS/NRAS activates BRAF.
- BRAF activates MAP2K1/MAP2K2 by phosphorylation.
- MAP2K1/MAP2K2 activates MAPK1/MAPK3 by phosphorylation.
- NTRK1 group (NTRK1, TPM3, TPR, TFG) acts indirectly on HRAS/KRAS/NRAS.
- PPARG/PAX8 binds RXRA/RXRB/RXRG.
- TP53 has lost its interaction with CDKN1A, GADD45G/GADD45A/GADD45B, 119248671 [BAX] group (119248671 [BAX], 119248674 [BAX], 119249544 [BAX], 119249545 [BAX], 119249546 [BAX], 119249548 [BAX], 119249549 [BAX], 119249551 [BAX], 119249552 [BAX], 119249553 [BAX], 119249555 [BAX], 119249569 [BAX]), BAK1, DDB2 and POLK.
- CTNNB1 dissociates from CDH1.
- CTNNB1 activates TCF7 group (TCF7, TCF7L1, TCF7L2, LEF1).
- TCF7 group induces expression of MYC and CCND1/119246910 [CCND1].

Genes:
- CTNNB1 (119258501): catenin beta-1 [K02105]
- 119248671: apoptosis regulator BAX-like [K02159]
- 119248674: apoptosis regulator BAX-like [K02159]
- 119249544: apoptosis regulator BAX-like isoform X1 [K02159]
- 119249545: apoptosis regulator BAX-like [K02159]
- 119249546: apoptosis regulator BAX-like [K02159]
- 119249548: apoptosis regulator BAX-like [K02159]
- 119249549: apoptosis regulator BAX-like [K02159]
- 119249551: apoptosis regulator BAX-like isoform X1 [K02159]
- 119249552: apoptosis regulator BAX-like [K02159]
- 119249553: apoptosis regulator BAX-like isoform X1 [K02159]
- 119249555: apoptosis regulator BAX isoform X1 [K02159]
- 119249569: apoptosis regulator BAX-like [K02159]
- TCF7 (119243471): transcription factor 7 isoform X1 [K02620]
- HRAS (119249824): GTPase HRas isoform X1 [K02833]
- NTRK1 (119236305): high affinity nerve growth factor receptor isoform X1 [K03176; EC 2.7.10.1]
- POLK (119260894): DNA polymerase kappa isoform X1 [K03511; EC 2.7.7.7]
- BRAF (119247810): serine/threonine-protein kinase B-raf isoform X1 [K04365; EC 2.7.11.1]
- MAP2K1 (119238768): dual specificity mitogen-activated protein kinase kinase 1 isoform X1 [K04368; EC 2.7.12.2]
- MAP2K2 (119240577): dual specificity mitogen-activated protein kinase kinase 2 [K04369; EC 2.7.12.2]
- MAPK1 (119234388): mitogen-activated protein kinase 1 [K04371; EC 2.7.11.24]
- MAPK3 (119241775): LOW QUALITY PROTEIN: mitogen-activated protein kinase 3 [K04371; EC 2.7.11.24]
- MYC (119238040): LOW QUALITY PROTEIN: myc proto-oncogene protein [K04377]
- GADD45G (119230627): growth arrest and DNA damage-inducible protein GADD45 gamma [K04402]
- GADD45A (119235315): growth arrest and DNA damage-inducible protein GADD45 alpha [K04402]
- GADD45B (119240543): growth arrest and DNA damage-inducible protein GADD45 beta [K04402]
- TP53 (119230677): cellular tumor antigen p53 [K04451]
- TCF7L1 (119259123): transcription factor 7-like 1 isoform X1 [K04490]
- TCF7L2 (119234547): LOW QUALITY PROTEIN: transcription factor 7-like 2 [K04491]
- LEF1 (119242944): lymphoid enhancer-binding factor 1 isoform X1 [K04492]
- 119246910: G1/S-specific cyclin-D1 [K04503]
- CCND1 (119249876): G1/S-specific cyclin-D1 [K04503]
- RET (119233871): proto-oncogene tyrosine-protein kinase receptor Ret isoform X2 [K05126; EC 2.7.10.1]
- CDH1 (119248990): cadherin 1, type 1, E-cadherin [K05689]
- CDKN1A (119252397): cyclin-dependent kinase inhibitor 1 [K06625]
- KRAS (119247626): GTPase KRas isoform X1 [K07827]
- NRAS (119236713): GTPase NRas [K07828]
- RXRA (119231234): retinoic acid receptor RXR-alpha [K08524]
- RXRB (119252328): retinoic acid receptor RXR-beta isoform X1 [K08525]
- RXRG (119242278): retinoic acid receptor RXR-gamma [K08526]
- PPARG (119255673): peroxisome proliferator-activated receptor gamma isoform X1 [K08530]
- CCDC6 (119234372): coiled-coil domain-containing protein 6 [K09288]
- NCOA4 (119233614): nuclear receptor coactivator 4 [K09289]
- TPM3 (119237060): tropomyosin alpha-3 chain isoform X4 [K09290]
- TPR (119241191): nucleoprotein TPR [K09291]
- TFG (119257571): protein TFG [K09292]
- PAX8 (119259181): paired box protein 8 [K09293]
- DDB2 (119255301): DNA damage-binding protein 2 isoform X1 [K10140]
- BAK1 (119252348): bcl-2 homologous antagonist/killer [K14021]
